A KEGG organism pathway
Organism: Flavobacterium sediminilitoris (Prokaryotes > Bacteria > Bacteroidota > Flavobacterium)
The steps and any description are KEGG's general ones. This genome's genes are matched to them by orthology.

[Reaction sequence 1]
1. Pyruvate => (S)-2-Acetolactate. (S)-2-Acetolactate + CO2 <=> 2 Pyruvate (R00226, EC 2.2.1.6). Catalysed by acetolactate synthase I/II/III large subunit: ilvB (LXD69_08990); acetolactate synthase I/III small subunit: ilvN (LXD69_08985).
2. (S)-2-Acetolactate <=> 3-Hydroxy-3-methyl-2-oxobutanoic acid (R05071, EC 1.1.1.86). Catalysed by ketol-acid reductoisomerase: ilvC (LXD69_08980).
3. 3-Hydroxy-3-methyl-2-oxobutanoic acid <=> (R)-2,3-Dihydroxy-3-methylbutanoate. (R)-2,3-Dihydroxy-3-methylbutanoate + NADP+ <=> 3-Hydroxy-3-methyl-2-oxobutanoic acid + NADPH + H+ (R04440, EC 1.1.1.86). Catalysed by ketol-acid reductoisomerase: ilvC.
Alternative to steps 2-3: (S)-2-Acetolactate => (R)-2,3-Dihydroxy-3-methylbutanoate. (R)-2,3-Dihydroxy-3-methylbutanoate + NADP+ <=> (S)-2-Acetolactate + NADPH + H+ (R04439, EC 1.1.1.86). Catalysed by ketol-acid reductoisomerase: ilvC.
4. (R)-2,3-Dihydroxy-3-methylbutanoate => 3-Methyl-2-oxobutanoic acid. (R)-2,3-Dihydroxy-3-methylbutanoate <=> 3-Methyl-2-oxobutanoic acid + H2O (R04441, EC 4.2.1.9). Catalysed by dihydroxy-acid dehydratase: ilvD (LXD69_08995).
5. 3-Methyl-2-oxobutanoic acid => L-Valine. L-Valine + 2-Oxoglutarate <=> 3-Methyl-2-oxobutanoic acid + L-Glutamate (R01214, EC 2.6.1.42). Catalysed by branched-chain amino acid aminotransferase: LXD69_09000, LXD69_09695, LXD69_12830.
6. New starting compound: 2-Oxobutanoate => (S)-2-Aceto-2-hydroxybutanoate. Pyruvate + 2-Oxobutanoate <=> (S)-2-Aceto-2-hydroxybutanoate + CO2 (R08648, EC 2.2.1.6). Catalysed by acetolactate synthase I/II/III large subunit: ilvB; acetolactate synthase I/III small subunit: ilvN.
7. (S)-2-Aceto-2-hydroxybutanoate <=> (R)-3-Hydroxy-3-methyl-2-oxopentanoate (R05069, EC 1.1.1.86). Catalysed by ketol-acid reductoisomerase: ilvC.
8. (R)-3-Hydroxy-3-methyl-2-oxopentanoate <=> (R)-2,3-Dihydroxy-3-methylpentanoate. (R)-2,3-Dihydroxy-3-methylpentanoate + NADP+ <=> (R)-3-Hydroxy-3-methyl-2-oxopentanoate + NADPH + H+ (R05068, EC 1.1.1.86). Catalysed by ketol-acid reductoisomerase: ilvC.
9. (R)-2,3-Dihydroxy-3-methylpentanoate => (S)-3-Methyl-2-oxopentanoic acid. (R)-2,3-Dihydroxy-3-methylpentanoate <=> (S)-3-Methyl-2-oxopentanoic acid + H2O (R05070, EC 4.2.1.9). Catalysed by dihydroxy-acid dehydratase: ilvD.
10. (S)-3-Methyl-2-oxopentanoic acid => L-Isoleucine. L-Isoleucine + 2-Oxoglutarate <=> (S)-3-Methyl-2-oxopentanoic acid + L-Glutamate (R02199, EC 2.6.1.42). Catalysed by branched-chain amino acid aminotransferase: LXD69_09000, LXD69_09695, LXD69_12830.

[Reaction sequence 2]
1. 3-Methyl-2-oxobutanoic acid + Acetyl-CoA => alpha-Isopropylmalate. alpha-Isopropylmalate + CoA <=> Acetyl-CoA + 3-Methyl-2-oxobutanoic acid + H2O (R01213, EC 2.3.3.13). Catalysed by 2-isopropylmalate synthase: LXD69_08850.
2. alpha-Isopropylmalate <=> (2R,3S)-3-Isopropylmalate. alpha-Isopropylmalate <=> 2-Isopropylmaleate + H2O (R03968, EC 4.2.1.33). Catalysed by 3-isopropylmalate/(R)-2-methylmalate dehydratase large subunit: leuC (LXD69_08855); 3-isopropylmalate/(R)-2-methylmalate dehydratase small subunit: leuD (LXD69_08860). Then: (2R,3S)-3-Isopropylmalate <=> 2-Isopropylmaleate + H2O (R04001, EC 4.2.1.33). Catalysed by 3-isopropylmalate/(R)-2-methylmalate dehydratase large subunit: leuC; 3-isopropylmalate/(R)-2-methylmalate dehydratase small subunit: leuD.
3. (2R,3S)-3-Isopropylmalate => 4-Methyl-2-oxopentanoate. (2R,3S)-3-Isopropylmalate + NAD+ <=> (2S)-2-Isopropyl-3-oxosuccinate + NADH + H+ (R04426, EC 1.1.1.85). Catalysed by 3-isopropylmalate dehydrogenase: leuB (LXD69_08865). Then: 4-Methyl-2-oxopentanoate + CO2 <=> (2S)-2-Isopropyl-3-oxosuccinate (R01652). Non-enzymatic.

[Reaction sequence 3 (genes listed for only part of it)]
1. Pyruvate => (R)-2-Methylmalate. Reaction R07399. No gene is listed for this step.
2. (R)-2-Methylmalate => 2-Methylmaleate. (R)-2-Methylmalate <=> 2-Methylmaleate + H2O (R03896, EC 4.2.1.35). Catalysed by 3-isopropylmalate/(R)-2-methylmalate dehydratase large subunit: leuC; 3-isopropylmalate/(R)-2-methylmalate dehydratase small subunit: leuD.
3. 2-Methylmaleate => D-erythro-3-Methylmalate. 2-Methylmaleate + H2O <=> D-erythro-3-Methylmalate (R03898, EC 4.2.1.35). Catalysed by 3-isopropylmalate/(R)-2-methylmalate dehydratase large subunit: leuC; 3-isopropylmalate/(R)-2-methylmalate dehydratase small subunit: leuD.
4. D-erythro-3-Methylmalate => 2-Oxobutanoate. 2-Oxobutanoate + CO2 + NADH + H+ <=> D-erythro-3-Methylmalate + NAD+ (R00994, EC 1.1.1.85). Catalysed by 3-isopropylmalate dehydrogenase: leuB.

[Further reactions]
L-Threonine => 2-Oxobutanoate. L-Threonine <=> 2-Oxobutanoate + Ammonia (R00996, EC 4.3.1.19). Catalysed by threonine dehydratase: ilvA (LXD69_08975).
3-Methyl-2-oxobutanoic acid => L-Valine. L-Valine + H2O + NAD+ <=> 3-Methyl-2-oxobutanoic acid + Ammonia + NADH + H+ (R01434, EC 1.4.1.9). Catalysed by leucine dehydrogenase: LXD69_01190.
(S)-3-Methyl-2-oxopentanoic acid => L-Isoleucine. L-Isoleucine + NAD+ + H2O <=> (S)-3-Methyl-2-oxopentanoic acid + Ammonia + NADH + H+ (R02196, EC 1.4.1.9). Catalysed by leucine dehydrogenase: LXD69_01190.
L-Leucine <=> 4-Methyl-2-oxopentanoate. L-Leucine + H2O + NAD+ <=> 4-Methyl-2-oxopentanoate + Ammonia + NADH + H+ (R01088, EC 1.4.1.9). Catalysed by leucine dehydrogenase: LXD69_01190.
L-Leucine <=> 4-Methyl-2-oxopentanoate. L-Leucine + 2-Oxoglutarate <=> 4-Methyl-2-oxopentanoate + L-Glutamate (R01090, EC 2.6.1.42). Catalysed by branched-chain amino acid aminotransferase: LXD69_09000, LXD69_09695, LXD69_12830.

The pathway described above: Valine, leucine and isoleucine biosynthesis - Flavobacterium sediminilitoris
KEGG pathway fsd00290
Class: Metabolism > Amino acid metabolism

[Modules complete in this genome]
Valine/isoleucine biosynthesis, pyruvate => valine / 2-oxobutanoate => isoleucine (M00019)
Isoleucine biosynthesis, threonine => 2-oxobutanoate => isoleucine (M00570)
Leucine biosynthesis, 2-oxoisovalerate => 2-oxoisocaproate (M00432)
